External stimuli response > gravity > sensing and signalling > ubiquitin protein ligase (SGR9)
Triticum turgidum, MapMan bin assignment (PLAZA 5.0)

Identifier: 26.3.1.1
Parent bin: External stimuli response > gravity > sensing and signalling

Genes assigned to this bin (2):
- TRITD1Av1G162540
- TRITD1Bv1G148700
